MapMan bin: Amino acid metabolism > biosynthesis > shikimate family > tryptophan > tryptophan synthase heterodimer > subunit alpha
Species: Oryza alta
Database: MapMan bin assignment (PLAZA 5.0)
Identifier: 4.1.5.3.5.1
Parent bin: Amino acid metabolism > biosynthesis > shikimate family > tryptophan > tryptophan synthase heterodimer

Genes assigned to this bin (10):
- GWHGAZTO027122
- GWHGAZTO027124
- GWHGAZTO027125
- GWHGAZTO027130
- GWHGAZTO027131
- GWHGAZTO042320
- GWHGAZTO077005
- GWHGAZTO077006
- GWHGAZTO077007
- GWHGAZTO089967
